Organism: Paramylibacter kogurei. Proteins placed by automatic annotation (unreviewed entries).

Sub-pathway: pyridoxine 5'-phosphate from D-erythrose 4-phosphate
Step 4 of 5: 4-hydroxythreonine-4-phosphate dehydrogenase (EC 1.1.1.262). Genes: pdxA (BFP76_07005, A0A2G5K7B3)
  4-(phosphooxy)-L-threonine + NAD(+) = 3-amino-2-oxopropyl phosphate + CO2 + NADH [RHEA:32275]
Step 5 of 5: pyridoxine 5'-phosphate synthase (EC 2.6.99.2). Genes: pdxJ (BFP76_09605, A0A2G5K152)
  3-amino-2-oxopropyl phosphate + 1-deoxy-D-xylulose 5-phosphate = pyridoxine 5'-phosphate + phosphate + 2 H2O + H(+) [RHEA:15265]

Pathway: pyridoxine 5'-phosphate biosynthesis (cofactor biosynthesis) in Paramylibacter kogurei.
